Uracil degradation via oxidative pathway in Actinomadura rudentiformis

Class: Pyrimidine metabolism. Proteins placed by automatic annotation (unreviewed entries).

Sub-pathway: malonate and urea from uracil
Step 2 of 3: barbiturase (EC 3.5.2.1). Genes: F8566_36650 (A0A6H9YNS1)
  barbiturate + H2O = 3-oxo-3-ureidopropanoate [RHEA:18653]
